Organism: Carpinus fangiana
Source: MapMan bin assignment (PLAZA 5.0)

Genes assigned to this bin (1):
- Cfa016160

MapMan bin: Protein biosynthesis > organelle machinery > plastidial ribosome > plastidial ribosome-associated proteins > hibernation-promoting factor (PSRP1)
Identifier: 17.7.2.3.1
Parent bin: Protein biosynthesis > organelle machinery > plastidial ribosome > plastidial ribosome-associated proteins
